Organism: Camphora micrantha. Proteins placed by automatic annotation (unreviewed entries).

Other members. Genes: CKAN_00203500 (A0A3S3MC80), CKAN_01646300 (A0A3S3MPR2), CKAN_02695200 (A0A3S3NE57)

Pathway: polypeptide chain elongation (protein biosynthesis) in Camphora micrantha.
